Galactose metabolism in Apiotrichum porosum

Class: Carbohydrate metabolism. Proteins placed by automatic annotation (unreviewed entries).

Member: UDP-glucose--hexose-1-phosphate uridylyltransferase (EC 2.7.7.12). Genes: GAL7 (EHS24_007730, A0A427XUY5)
  alpha-D-galactose 1-phosphate + UDP-alpha-D-glucose = alpha-D-glucose 1-phosphate + UDP-alpha-D-galactose [RHEA:13989]
Member: UDP-glucose 4-epimerase (EC 5.1.3.2). Genes: GAL10 (EHS24_005264, A0A427XDL5)
  UDP-alpha-D-glucose = UDP-alpha-D-galactose [RHEA:22168]
